631.40 (emmamglass/ProbioticsAndWomensHealth): beta-Alanine metabolism
Organism: Yersinia intermedia
7 reactions and 9 genes.
The model file names no subsystems; reactions are grouped by the subsystem or pathway that their identifiers have in BiGG, VMH, KEGG or MetaCyc, so a group may be only a fragment of its pathway.
Identifiers like yin:CH53_2071 are KEGG genes, often of other species, which seem to stand in for this genome's matching genes.

1. 3-Hydroxypropionyl-CoA hydro-lyase (rxn32064_c), EC 4.2.1.116, 4.2.1.17
   3-Hydroxypropanoyl-CoA <-> Acrylyl-CoA + H2O  (cytosol)
   Genes: yin:CH53_2071 or dex:HWD60_13890 or yin:CH53_438

2. Propanoyl-Coa:(Acceptor) 2,3-Oxidoreductase (rxn32155_c), EC 1.3.99.3
   Acrylyl-CoA + FADH2 -> FAD + Propionyl-CoA  (cytosol)
   Genes: rey:O5Y_28460

3. L-Aspartate 1-Carboxy-Lyase (Beta-Alanine-Forming) (rxn00346_c), EC 4.1.1.11, 4.1.1.15
   L-Aspartate + H+ -> beta-Alanine + CO2  (cytosol)
   Genes: yin:CH53_48 or yin:CH53_978

4. Pantoate:Beta-Alanine Ligase (Amp-Forming) (rxn35352_c), EC 6.3.2.1
   ATP + beta-Alanine + Pantoate -> PAN + PPi + AMP + 2 H+  (cytosol)
   Genes: yin:CH53_976

5. 3-Oxopropanoate:NAD+ oxidoreductase (decarboxylating, (rxn23817_c), EC 1.2.1.18, 1.2.1.27
   NAD + CoA + 3-Oxopropanoate <-> NADH + CO2 + Acetyl-CoA  (cytosol)
   Genes: yin:CH53_1598

6. 3-Oxopropanoate:NADP+ oxidoreductase (decarboxylating, (rxn37807_c), EC 1.2.1.18
   NADP + CoA + 3-Oxopropanoate <-> NADPH + CO2 + Acetyl-CoA  (cytosol)
   Genes: yin:CH53_1598

7. Malonyl-CoA Decarboxylase (rxn32740_c), EC 4.1.1.9
   H+ + Malonyl-CoA -> CO2 + Acetyl-CoA  (cytosol)
   Genes: sme:SMa0151